One subsystem of EMBL GEMs Sulfitobacter mediterraneus KCTC 32188, a genome-scale metabolic model of Sulfitobacter mediterraneus KCTC 32188: 6 reactions and 2 genes.
The model file names no subsystems; reactions are grouped by the subsystem or pathway that their identifiers have in BiGG, VMH, KEGG or MetaCyc, so a group may be only a fragment of its pathway.

1. Benzoylsuccinyl-CoA thiolase
   CoA + 4 H+ + O-Succinylbenzoyl-CoA <-> Succinyl-CoA + Benzoyl-CoA  (cytosol)

2. Succinyl:4-hydroxybenzoate CoA transferase
   4-Hydroxybenzoate + Succinyl-CoA <-> Succinate + 4 hydroxybenoyl CoA  (cytosol)

3. Benzaldehyde dehydrogenase, EC 1.2.1.29
   H2O + NAD+ + Benzaldehyde -> 2 H+ + NADH + Benzoate  (cytosol)
   Genes: WP_025049701.1

4. Benzoate CoA ligase, EC 6.2.1.25
   ATP + CoA + 4 H+ + Benzoate -> AMP + Diphosphate + Benzoyl-CoA  (cytosol)
   Genes: WP_025047006.1

5. VNDH 2, EC 1.2.1.64
   H2O + NAD+ + 4-Hydroxybenzaldehyde -> 4-Hydroxybenzoate + 2 H+ + NADH  (cytosol)
   Genes: WP_025049701.1

6. 4-hydroxybenzoate--coenzyme A ligase, EC 6.2.1.27
   4-Hydroxybenzoate + ATP + CoA -> AMP + Diphosphate + 4 hydroxybenoyl CoA  (cytosol)
   Genes: WP_025047006.1

Subsystem: Aromatic Compound degradation